Organism: Sulfuriferula plumbiphila. Proteins placed by automatic annotation (unreviewed entries).

Sub-pathway: dimethylallyl diphosphate from (2E)-4-hydroxy-3-methylbutenyl diphosphate
Step 1 of 1: 4-hydroxy-3-methylbut-2-enyl diphosphate reductase (EC 1.17.7.4). Genes: ispH (TPL01_23390, A0A512LAN6)
  isopentenyl diphosphate + 2 oxidized [2Fe-2S]-[ferredoxin] + H2O = (2E)-4-hydroxy-3-methylbut-2-enyl diphosphate + 2 reduced [2Fe-2S]-[ferredoxin] + 2 H(+) [RHEA:24488]
  dimethylallyl diphosphate + 2 oxidized [2Fe-2S]-[ferredoxin] + H2O = (2E)-4-hydroxy-3-methylbut-2-enyl diphosphate + 2 reduced [2Fe-2S]-[ferredoxin] + 2 H(+) [RHEA:24825]

Pathway: dimethylallyl diphosphate biosynthesis (isoprenoid biosynthesis) in Sulfuriferula plumbiphila.
